EMBL GEMs Cellvibrio japonicus Ueda107: Inorganic Ion Transport and Metabolism
Organism: Cellvibrio japonicus Ueda107
45 reactions and 43 genes.
The model file names no subsystems; reactions are grouped by the subsystem or pathway that their identifiers have in BiGG, VMH, KEGG or MetaCyc, so a group may be only a fragment of its pathway.

1. Arsenate reductase, EC 1.20.4.1
   Arsenate + 2 Reduced glutathione => Arsenite + Oxidized glutathione + H2O  (cytosol)
   Genes: WP_012487883.1

2. Calcium / sodium antiporter (1:1)
   Calcium [cytosol] + Sodium [periplasm] <=> Sodium [cytosol] + Calcium [periplasm]
   Genes: WP_012487505.1

3. Chloride transport out via proton antiport (2:1) (periplasm)
   H+ [cytosol] + 2 Chloride [periplasm] => 2 Chloride [cytosol] + H+ [periplasm]
   Genes: WP_012486544.1

4. Cuprous Oxidase (Cu+1), EC 1.16.3
   4 Cu+ + 4 H+ + O2 => 4 Cu2+ + 2 H2O  (periplasm)
   Genes: WP_012487634.1

5. Copper transport in via permease (no H+)
   Cu2+ [periplasm] => Cu2+ [cytosol]
   Genes: WP_012486756.1

6. Copper (Cu+2) ABC transporter (periplasm), EC 3.6.3.4
   ATP [cytosol] + Cu2+ [cytosol] + H2O [cytosol] => ADP [cytosol] + H+ [cytosol] + Phosphate [cytosol] + Cu2+ [periplasm]
   Genes: WP_012485736.1

7. Cyanide sulfurtransferase (periplasmic), EC 2.8.1.1
   Hydrogen cyanide + Thiosulfate => H+ + Sulfite + Thiocyanate  (periplasm)
   Genes: WP_012486961.1

8. FMNH2-dependent monooxygenase, EC 1.14.14.5
   Reduced FMN + Isethionic acid + O2 => FMN + Glycolaldehyde + H+ + H2O + Sulfite  (cytosol)
   Genes: WP_012487919.1

9. FMNH2-dependent monooxygenase (methanesulfonate), EC 1.14.14.5
   Reduced FMN + Methanesulfonate + O2 => Formaldehyde + FMN + H+ + H2O + Sulfite  (cytosol)
   Genes: WP_012487919.1

10. FMNH2-dependent monooxygenase (ethanesulfonate)
   Ethanesulfonate + Reduced FMN + O2 => Acetaldehyde + FMN + H+ + H2O + Sulfite  (cytosol)
   Genes: WP_012487919.1

11. FMNH2-dependent monooxygenase (butanesulfonate), EC 1.14.14.5
   Butanesulfonate + Reduced FMN + O2 => Butanal + FMN + H+ + H2O + Sulfite  (cytosol)
   Genes: WP_012487919.1

12. FMNH2-dependent monooxygenase (sulfoacetate)
   Reduced FMN + O2 + Sulfoacetate => FMN + Glyoxylate + H+ + H2O + Sulfite  (cytosol)
   Genes: WP_012487919.1

13. Iron (II) transport via ABC system (periplasm)
   ATP [cytosol] + H2O [cytosol] + Fe2+ [periplasm] => ADP [cytosol] + Fe2+ [cytosol] + H+ [cytosol] + Phosphate [cytosol]
   Genes: WP_012488656.1 or WP_049765492.1

14. Iron (+2) transport in via permease (no H+)
   Fe2+ [periplasm] => Fe2+ [cytosol]
   Genes: WP_012486756.1

15. Fe-enterobactin transport via ABC system (periplasm), EC 3.6.3.34
   ATP [cytosol] + H2O [cytosol] + Fe-enterobactin [periplasm] => ADP [cytosol] + Fe-enterobactin [cytosol] + H+ [cytosol] + Phosphate [cytosol]

16. Fe-enterobactin reduction (Fe(III)-unloading)
   Flavin adenine dinucleotide reduced + 2 Fe-enterobactin => 2 Enterochelin + Flavin adenine dinucleotide oxidized + 2 Fe2+ + 2 H+  (cytosol)

17. Enterochelin transport (secretion periplasm)
   Enterochelin [periplasm] + H+ [periplasm] => H+ [cytosol] + Enterochelin [extracellular space]
   Genes: WP_041551556.1

18. Ferroxidase, EC 1.16.3.1
   4 Fe2+ + 4 H+ + O2 => 4 Fe3+ + 2 H2O  (periplasm)
   Genes: WP_012487634.1

19. Iron (III) transport via ABC system (periplasm to cytoplasm), EC 3.6.3.30
   ATP [cytosol] + H2O [cytosol] + Fe3+ [periplasm] => ADP [cytosol] + Fe3+ [cytosol] + H+ [cytosol] + Phosphate [cytosol]
   Genes: WP_012489193.1 and WP_012489194.1 and WP_012489195.1

20. Mercury (Hg+2) ABC transporter (periplasm)
   ATP [cytosol] + H2O [cytosol] + Hg2+ [cytosol] => ADP [cytosol] + H+ [cytosol] + Phosphate [cytosol] + Hg2+ [periplasm]
   Genes: WP_012485736.1

21. Magnesium (+2) transport in via diffusion
   Magnesium [periplasm] => Magnesium [cytosol]
   Genes: WP_012488430.1

22. Magnesium (Mg+2) ABC transporter (ubtake, periplasm), EC 3.6.3.2
   ATP [cytosol] + H2O [cytosol] + Magnesium [periplasm] => ADP [cytosol] + H+ [cytosol] + Magnesium [cytosol] + Phosphate [cytosol]
   Genes: WP_012487874.1

23. Manganese transport in via permease (no H+)
   Mn2+ [periplasm] => Mn2+ [cytosol]
   Genes: WP_012486756.1

24. Molybdate transport via ABC system (periplasm), EC 3.6.3.29
   ATP [cytosol] + H2O [cytosol] + Molybdate [periplasm] => ADP [cytosol] + H+ [cytosol] + Molybdate [cytosol] + Phosphate [cytosol]
   Genes: (WP_012485998.1 and WP_012485999.1 and WP_012486000.1) or (WP_012487623.1 and WP_012487945.1 and WP_012487946.1) or (WP_012487216.1 and WP_012487844.1 and WP_012487945.1 and WP_012487946.1) or (WP_012487216.1 and WP_012487945.1 and WP_012487946.1 and WP_012487947.1) or (WP_012487623.1 and WP_012487844.1 and WP_012487945.1 and WP_012487946.1) or (WP_012487623.1 and WP_012487945.1 and WP_012487946.1 and WP_012487947.1) or (WP_012487840.1 and WP_012487841.1 and WP_012487844.1 and WP_041551455.1)

25. Sodium transport out via proton antiport (cytoplasm to periplasm)
   Sodium [cytosol] + H+ [periplasm] => H+ [cytosol] + Sodium [periplasm]
   Genes: WP_012485826.1 or WP_012488729.1

26. Ammonia reversible transport (periplasm)
   Ammonium [periplasm] <=> Ammonium [cytosol]
   Genes: WP_041552232.1 (can also be spontaneous)

27. O2 transport via diffusion (periplasm)
   O2 [periplasm] <=> O2 [cytosol]
   Genes: none (spontaneous)

28. Phosphate transport via ABC system (uptake, periplasm), EC 3.6.3.27
   ATP [cytosol] + H2O [cytosol] + Phosphate [periplasm] => ADP [cytosol] + H+ [cytosol] + 2 Phosphate [cytosol]
   Genes: WP_012488374.1 and WP_012488375.1 and WP_012488376.1 and WP_041551535.1

29. Salmochelin S4 Fe III transport via ABC system periplasm
   ATP [cytosol] + H2O [cytosol] + Salmochelin-S4-Fe-III [periplasm] => ADP [cytosol] + H+ [cytosol] + Phosphate [cytosol] + Salmochelin-S4-Fe-III [cytosol]

30. Salmochelin S4 Fe III reduction Fe III unloading
   Flavin adenine dinucleotide reduced + 2 Salmochelin-S4-Fe-III => Flavin adenine dinucleotide oxidized + 2 Fe2+ + 2 H+ + 2 Salmochelin-S4  (cytosol)

31. Salmochelin S4 transport secretion periplasm
   H+ [periplasm] + Salmochelin-S4 [periplasm] => H+ [cytosol] + Salmochelin-S4 [extracellular space]

32. Sulfate transport in via proton symport (periplasm to cytoplasm)
   H+ [periplasm] + Sulfate [periplasm] => H+ [cytosol] + Sulfate [cytosol]
   Genes: WP_012486797.1

33. Sulfate transport via ABC system (periplasm), EC 3.6.3.25
   ATP [cytosol] + H2O [cytosol] + Sulfate [periplasm] => ADP [cytosol] + H+ [cytosol] + Phosphate [cytosol] + Sulfate [cytosol]
   Genes: (WP_012485998.1 and WP_012485999.1 and WP_012486000.1) or (WP_012487623.1 and WP_012487945.1 and WP_012487946.1) or (WP_012487216.1 and WP_012487844.1 and WP_012487945.1 and WP_012487946.1) or (WP_012487216.1 and WP_012487945.1 and WP_012487946.1 and WP_012487947.1) or (WP_012487233.1 and WP_012487844.1 and WP_012487945.1 and WP_041551455.1) or (WP_012487623.1 and WP_012487844.1 and WP_012487945.1 and WP_012487946.1) or (WP_012487623.1 and WP_012487945.1 and WP_012487946.1 and WP_012487947.1) or (WP_012487840.1 and WP_012487841.1 and WP_012487844.1 and WP_041551455.1)

34. Thiosulfate transport via ABC system (periplasm), EC 3.6.3.25
   ATP [cytosol] + H2O [cytosol] + Thiosulfate [periplasm] => ADP [cytosol] + H+ [cytosol] + Phosphate [cytosol] + Thiosulfate [cytosol]
   Genes: (WP_012487623.1 and WP_012487945.1 and WP_012487946.1) or (WP_012487216.1 and WP_012487844.1 and WP_012487945.1 and WP_012487946.1) or (WP_012487216.1 and WP_012487945.1 and WP_012487946.1 and WP_012487947.1) or (WP_012487233.1 and WP_012487844.1 and WP_012487945.1 and WP_041551455.1) or (WP_012487623.1 and WP_012487844.1 and WP_012487945.1 and WP_012487946.1) or (WP_012487623.1 and WP_012487945.1 and WP_012487946.1 and WP_012487947.1) or (WP_012487840.1 and WP_012487841.1 and WP_012487844.1 and WP_041551455.1)

35. Cadmium (Cd+2) ABC transporter (periplasm), EC 3.6.3.46
   ATP [cytosol] + Cadmium [cytosol] + H2O [cytosol] => ADP [cytosol] + H+ [cytosol] + Phosphate [cytosol] + Cadmium [periplasm]
   Genes: WP_012485736.1

36. Cadmium (+2) transport in via permease (no H+)
   Cadmium [periplasm] => Cadmium [cytosol]
   Genes: WP_012486756.1

37. Cobalt (Co+2) ABC transporter (periplasm)
   ATP [cytosol] + Co2+ [cytosol] + H2O [cytosol] => ADP [cytosol] + H+ [cytosol] + Phosphate [cytosol] + Co2+ [periplasm]
   Genes: WP_012485736.1

38. Cobalt transport in via permease (no H+)
   Co2+ [periplasm] => Co2+ [cytosol]
   Genes: WP_012486756.1 or WP_012488430.1

39. Potassium transport in via proton symport (periplasm)
   H+ [periplasm] + Potassium [periplasm] => H+ [cytosol] + Potassium [cytosol]
   Genes: WP_012489154.1

40. Potassium transport out via proton antiport (periplasm)
   Potassium [cytosol] + H+ [periplasm] => H+ [cytosol] + Potassium [periplasm]
   Genes: WP_012485826.1 or WP_012486821.1 or WP_012489088.1

41. Nickle (Ni+2) ABC transporter (periplasm), EC 3.6.3.24
   ATP [cytosol] + H2O [cytosol] + Nickel [cytosol] => ADP [cytosol] + H+ [cytosol] + Phosphate [cytosol] + Nickel [periplasm]
   Genes: WP_012485736.1

42. Nickel (+2) transport in via permease (no H+)
   Nickel [periplasm] => Nickel [cytosol]
   Genes: WP_012488430.1

43. Zinc (Zn+2) ABC transporter, efflux (periplasm), EC 3.6.3.5
   ATP [cytosol] + H2O [cytosol] + Zinc [cytosol] => ADP [cytosol] + H+ [cytosol] + Phosphate [cytosol] + Zinc [periplasm]
   Genes: WP_012485736.1

44. Zinc transport in via permease (no H+)
   Zinc [periplasm] => Zinc [cytosol]
   Genes: WP_012486756.1

45. Zinc (Zn+2) transport via ABC system (periplasm), EC 3.6.3.5
   ATP [cytosol] + H2O [cytosol] + Zinc [periplasm] => ADP [cytosol] + H+ [cytosol] + Phosphate [cytosol] + Zinc [cytosol]
   Genes: WP_012489056.1 and WP_012489058.1 and WP_041552632.1